Pentose and glucuronate interconversions - Streptosporangium roseum
KEGG pathway sro00040
Organism: Streptosporangium roseum (Prokaryotes > Bacteria > Actinomycetota > Streptosporangium)
Projected from a reference pathway through KEGG orthologs, so not all of it need apply to this organism.
Class: Metabolism > Carbohydrate metabolism

[Reactions]
  UDP-glucose <=> UDP-glucuronate. UDP-glucose + H2O + 2 NAD+ <=> UDP-glucuronate + 2 NADH + 2 H+ (R00286, EC 1.1.1.22). Catalysed by UDPglucose 6-dehydrogenase: Sros_1344, Sros_2368.
  Xylitol <=> D-Xylulose. Xylitol + NAD+ <=> D-Xylulose + NADH + H+ (R01896, EC 1.1.1.14). Catalysed by L-iditol 2-dehydrogenase: Sros_3492.
  D-Xylulose <=> D-Xylulose 5-phosphate. ATP + D-Xylulose <=> ADP + D-Xylulose 5-phosphate (R01639, EC 2.7.1.17). Catalysed by xylulokinase: Sros_0354.
  D-Glucose 1-phosphate => UDP-glucose. UTP + D-Glucose 1-phosphate <=> Diphosphate + UDP-glucose (R00289, EC 2.7.7.9). Catalysed by UTP--glucose-1-phosphate uridylyltransferase: Sros_8649.
  3-Dehydro-L-gulonate => 3-Dehydro-L-gulonate 6-phosphate. 3-Dehydro-L-gulonate + ATP <=> 3-Dehydro-L-gulonate 6-phosphate + ADP (R07127, EC 2.7.1.53). Catalysed by L-xylulokinase: Sros_2411.
  L-Xylulose <=> L-Xylulose 5-phosphate. ATP + L-Xylulose <=> ADP + L-Xylulose 5-phosphate (R01901, EC 2.7.1.53). Catalysed by L-xylulokinase: Sros_2411.
  L-Xylulose <=> L-Xylulose 1-phosphate. ATP + L-Xylulose <=> ADP + L-Xylulose 1-phosphate (R01902, EC 2.7.1.5). Catalysed by rhamnulokinase: Sros_0425.
  L-Xylulose <=> L-Lyxose (R01906, EC 5.3.1.-). Catalysed by L-rhamnose isomerase / sugar isomerase: Sros_0428.
  2,5-Dioxopentanoate => 2-Oxoglutarate. 2,5-Dioxopentanoate + NAD+ + H2O <=> 2-Oxoglutarate + NADH + H+ (R11768, EC 1.2.1.-). Catalysed by alpha-ketoglutaric semialdehyde dehydrogenase: Sros_6003, Sros_6477.
  D-Xylose <=> D-Xylulose (R01432, EC 5.3.1.5). Catalysed by xylose isomerase: Sros_0353.
  Xylitol => D-Xylose. Xylitol + Oxygen <=> D-Xylose + Hydrogen peroxide (R07152, EC 1.1.3.41). Catalysed by alditol oxidase: Sros_2313.
  Pectate => 4-(4-Deoxy-alpha-D-gluc-4-enuronosyl)-D-galacturonate. Pectate <=> 4-(4-Deoxy-alpha-D-gluc-4-enuronosyl)-D-galacturonate + Pectate (R02361, EC 4.2.2.2). Catalysed by pectate lyase: Sros_1493, Sros_6915.
  D-Ribulose 5-phosphate <=> D-Xylulose 5-phosphate (R01529, EC 5.1.3.1). Catalysed by ribulose-phosphate 3-epimerase: Sros_2830.
  D-Ribitol 5-phosphate <=> D-Ribulose 5-phosphate. D-Ribitol 5-phosphate + NADP+ <=> D-Ribulose 5-phosphate + NADPH + H+ (R01525, EC 1.1.1.405). Catalysed by ribitol-5-phosphate 2-dehydrogenase (NADP+) / D-ribitol-5-phosphate cytidylyltransferase: Sros_1351.
  D-Ribulose <=> D-Ribulose 5-phosphate. ATP + D-Ribulose <=> ADP + D-Ribulose 5-phosphate (R01526, EC 2.7.1.16, 2.7.1.47). Catalysed by L-ribulokinase: Sros_6219; D-ribulokinase: Sros_8238.
  D-Ribulose 1-phosphate <=> Glycerone phosphate + Glycolaldehyde (R12696, EC 4.1.2.17). Catalysed by L-fuculose-phosphate aldolase: Sros_7708.
  L-Arabinose <=> L-Ribulose (R01761, EC 5.3.1.4). Catalysed by L-arabinose isomerase: Sros_0430, Sros_6217.
  L-Ribulose <=> L-Ribulose 5-phosphate. ATP + L-Ribulose <=> ADP + L-Ribulose 5-phosphate (R02439, EC 2.7.1.16). Catalysed by L-ribulokinase: Sros_6219.
  L-Ribulose 5-phosphate <=> D-Xylulose 5-phosphate (R05850, EC 5.1.3.4). Catalysed by L-ribulose-5-phosphate 4-epimerase: Sros_6218.
  D-Ribitol 5-phosphate <=> CDP-ribitol. CTP + D-Ribitol 5-phosphate <=> Diphosphate + CDP-ribitol (R02921, EC 2.7.7.40). Catalysed by ribitol-5-phosphate 2-dehydrogenase (NADP+) / D-ribitol-5-phosphate cytidylyltransferase: Sros_1351.

[Compounds on the reference map, across all species]
Pyruvate; 2-Oxoglutarate; UDP-glucose; D-Glucose 1-phosphate; Glycerone phosphate; Glycerol; UDP-glucuronate; D-Xylose; D-Glucuronate; D-Ribulose 5-phosphate; 2-Dehydro-3-deoxy-D-gluconate; D-Arabinose; D-Xylulose 5-phosphate; L-Arabinose; Glycolaldehyde; D-Ribulose; D-Xylulose; L-Xylulose; D-Galacturonate; Xylitol; 2,5-Dioxopentanoate; Pectate; Ribitol; D-Lyxose; D-Xylonate; L-Ribulose; D-Mannonate; L-Arabitol; D-Tagaturonate; 3-Dehydro-L-gulonate; Pectin; CDP-ribitol; L-Gulonate; D-Altronate; D-Fructuronate; D-Ribitol 5-phosphate; L-Ribulose 5-phosphate; L-Lyxose; D-Arabitol; D-Xylonolactone; Digalacturonate; L-Glyceraldehyde; D-Xylono-1,4-lactone; beta-D-Glucuronoside; L-Xylulose 5-phosphate; 2-Dehydro-3-deoxy-D-xylonate; 5-Dehydro-4-deoxy-D-glucuronate; (4S)-4,6-Dihydroxy-2,5-dioxohexanoate; (4R,5S)-4,5,6-Trihydroxy-2,3-dioxohexanoate; D-Glucuronate 1-phosphate; L-Xylonate; L-Lyxonate; 4-(4-Deoxy-alpha-D-gluc-4-enuronosyl)-D-galacturonate; L-Xylulose 1-phosphate; 3-Dehydro-L-gulonate 6-phosphate; L-Galactonate; 2-Dehydro-3-deoxy-L-galactonate; D-Ribulose 1-phosphate; 4-Deoxy-L-threo-hex-4-enopyranuronate

[Related pathways]
  Glycolysis / Gluconeogenesis; Citrate cycle (TCA cycle); Pentose phosphate pathway; Galactose metabolism; Ascorbate and aldarate metabolism; Starch and sucrose metabolism; Amino sugar and nucleotide sugar metabolism; Glycerolipid metabolism; Inositol phosphate metabolism; Riboflavin metabolism
